Organism: Zea mays
Source: MapMan bin assignment (PLAZA 5.0)

Genes assigned to this bin (1):
- LOC100272815 (putative tetraacyldisaccharide 4-kinase family protein)

MapMan bin: Lipid metabolism > lipid A biosynthesis > tetra-acyl-disaccharide kinase (LpxK)
Identifier: 5.6.5
Parent bin: Lipid metabolism > lipid A biosynthesis
